Organism: Coffea canephora
Source: MapMan bin assignment (PLAZA 5.0)

Subunit alpha (1):
Cc10_g02190

Subunit beta2 (1):
Cc04_g03510

Subunit epsilon (1):
Cc09_g07090

Cargo adaptor F-subcomplex (5):
Cc06_g06520, Cc04_g01720, Cc00_g27320, Cc02_g23240, Cc02_g17650

MapMan bin: Vesicle trafficking > Golgi-ER retrograde trafficking > Coat protein I (COPI) coatomer machinery > coat protein complex
Identifier: 22.2.1.1
Parent bin: Vesicle trafficking > Golgi-ER retrograde trafficking > Coat protein I (COPI) coatomer machinery
Child terms with annotated genes: Vesicle trafficking > Golgi-ER retrograde trafficking > Coat protein I (COPI) coatomer machinery > coat protein complex > subunit alpha (1); Vesicle trafficking > Golgi-ER retrograde trafficking > Coat protein I (COPI) coatomer machinery > coat protein complex > subunit beta2 (1); Vesicle trafficking > Golgi-ER retrograde trafficking > Coat protein I (COPI) coatomer machinery > coat protein complex > subunit epsilon (1); Vesicle trafficking > Golgi-ER retrograde trafficking > Coat protein I (COPI) coatomer machinery > coat protein complex > cargo adaptor F-subcomplex (5)
